Organism: Mus musculus
Source: Rat Genome Database disease ontology annotations
Evidence codes: ISO sequence orthology

Genes annotated directly (19):
- Pnpla2 (patatin-like phospholipase domain containing 2): ISO from CTD PMID:35218467
- Sirt6 (sirtuin 6): ISO from CTD PMID:34713381
- Ccn2 (cellular communication network factor 2): ISO PMID:19293040; ISO PMID:19902320
- Ccl2 (C-C motif chemokine ligand 2): ISO PMID:14967845
- Klf15 (Kruppel-like transcription factor 15): ISO from CTD PMID:34310909
- Igf2r (insulin-like growth factor 2 receptor): ISO from CTD PMID:30450786
- Ace (angiotensin I converting enzyme): ISO PMID:12131554
- Fndc5 (fibronectin type III domain containing 5): ISO from CTD PMID:30703374
- Ace2 (angiotensin converting enzyme 2): ISO from CTD PMID:19221212
- Uts2r (urotensin 2 receptor): ISO PMID:16919371
- Sirt4 (sirtuin 4): ISO from CTD PMID:27099261
- Adrb1 (adrenergic receptor, beta 1): ISO from CTD PMID:14502278
- Mir125b-2 (microRNA 125b-2): ISO from CTD PMID:29122578
- Uts2 (urotensin 2): ISO PMID:17184580
- Col3a1 (collagen, type III, alpha 1): ISO from CTD PMID:11300427
- Tgfb1 (transforming growth factor, beta 1): ISO from CTD PMID:25450231
- Cxcl12 (C-X-C motif chemokine ligand 12): ISO from CTD PMID:34310909
- Vwf (Von Willebrand factor): treatment, ISO PMID:14762664
- Agt (angiotensinogen): ISO from CTD PMID:25139994

Disease: endomyocardial fibrosis
A condition characterized by the thickening of the ventricular ENDOCARDIUM and subendocardium (MYOCARDIUM), seen mostly in children and young adults in the TROPICAL CLIMATE. The fibrous tissue extends from the apex toward and often involves the HEART VALVES causing restrictive blood flow into the respective ventricles (CARDIOMYOPATHY, RESTRICTIVE).
Identifier: DOID:12932
Synonyms: African endomyocardial fibrosis; Becker's disease; Endomyocardial Fibroses; endomyocardial sclerosis; obscure African cardiomyopathy
Parent terms: is a cardiomyopathy; is a restrictive cardiomyopathy
